Organism: Chloropicon primus. Proteins placed by automatic annotation (unreviewed entries).

Sub-pathway: L-serine from 3-phospho-D-glycerate
Step 1 of 3: phosphoglycerate dehydrogenase (EC 1.1.1.95). Genes: A3770_11p61560 (A0A5B8MSD5)
  (2R)-3-phosphoglycerate + NAD(+) = 3-phosphooxypyruvate + NADH + H(+) [RHEA:12641]
Step 2 of 3: phosphoserine transaminase (EC 2.6.1.52). Genes: A3770_07p48730 (A0A5B8MRS5)
  O-phospho-L-serine + 2-oxoglutarate = 3-phosphooxypyruvate + L-glutamate [RHEA:14329]
Step 2 of 3: phosphoserine transaminase (EC 2.6.1.52). Genes: A3770_16p76240 (A0A5B8MYB7)
  O-phospho-L-serine + 2-oxoglutarate = 3-phosphooxypyruvate + L-glutamate [RHEA:14329]
  4-(phosphooxy)-L-threonine + 2-oxoglutarate = (R)-3-hydroxy-2-oxo-4-phosphooxybutanoate + L-glutamate [RHEA:16573]

Pathway: L-serine biosynthesis (amino-acid biosynthesis) in Chloropicon primus.
